AMP biosynthesis via de novo pathway in Streptomyces globosus

Class: Purine metabolism. Proteins placed by automatic annotation (unreviewed entries).

Sub-pathway: AMP from IMP
Step 1 of 2: adenylosuccinate synthase (EC 6.3.4.4). Genes: purA (C0216_01270, A0A344TUD2)
  IMP + L-aspartate + GTP = N(6)-(1,2-dicarboxyethyl)-AMP + GDP + phosphate + 2 H(+) [RHEA:15753]
Step 2 of 2: adenylosuccinate lyase (EC 4.3.2.2). Genes: C0216_19720 (A0A344U3A9)
  (2S)-2-[5-amino-1-(5-phospho-beta-D-ribosyl)imidazole-4-carboxamido]succinate = 5-amino-1-(5-phospho-beta-D-ribosyl)imidazole-4-carboxamide + fumarate [RHEA:23920]
  N(6)-(1,2-dicarboxyethyl)-AMP = fumarate + AMP [RHEA:16853]
